Pathway: Nucleotide excision repair - Candidatus Phytoplasma asiaticum
KEGG pathway pphy03420
Organism: Candidatus Phytoplasma asiaticum (Prokaryotes > Bacteria > Mycoplasmatota > Phytoplasma)
Projected from a reference pathway through KEGG orthologs, so not all of it need apply to this organism.
Only part of this genome's gene assignments is listed here.
Class: Genetic Information Processing > Replication and repair

Genes
* ligA (H7686_0001750): DNA ligase (NAD+) [K01972; EC 6.5.1.2]
* H7686_0001350: ATP-dependent helicase [K03657; EC 5.6.2.4]
* uvrA (H7686_0001305): excinuclease ABC subunit A [K03701]
* uvrB (H7686_0001300): excinuclease ABC subunit B [K03702]
* uvrC (H7686_0001310): excinuclease ABC subunit C [K03703]
